# Glycine, serine and threonine metabolism - Portunus trituberculatus (swimming crab)
KEGG pathway ptru00260
Organism: Portunus trituberculatus (swimming crab) (Eukaryotes > Animals > other Arthropods > Crustaceans)
Genes are placed on KEGG's reference pathway by orthology. The organism may not use every step.
Class: Metabolism > Amino acid metabolism

## Serine biosynthesis, glycerate-3P => serine (module M00020, complete in this genome)
1) 3-Phospho-D-glycerate <=> 3-Phosphonooxypyruvate. 3-Phospho-D-glycerate + NAD+ <=> 3-Phosphonooxypyruvate + NADH + H+ (R01513, EC 1.1.1.95). Catalysed by D-3-phosphoglycerate dehydrogenase / 2-oxoglutarate reductase: 123499547.
2) 3-Phosphonooxypyruvate <=> O-Phospho-L-serine. O-Phospho-L-serine + 2-Oxoglutarate <=> 3-Phosphonooxypyruvate + L-Glutamate (R04173, EC 2.6.1.52). Catalysed by phosphoserine aminotransferase: 123500054.
3) O-Phospho-L-serine => L-Serine. O-Phospho-L-serine + H2O <=> L-Serine + Orthophosphate (R00582, EC 3.1.3.3). Catalysed by phosphoserine phosphatase: aay (123511889).

## Glycine cleavage system (module M00621, complete in this genome)
1) Glycine + Lipoylprotein <=> [Protein]-S8-aminomethyldihydrolipoyllysine + CO2 (R03425, EC 1.4.4.2). Catalysed by glycine cleavage system P protein (glycine dehydrogenase): 123510270.
2) [Protein]-S8-aminomethyldihydrolipoyllysine + Tetrahydrofolate <=> Dihydrolipoylprotein + 5,10-Methylenetetrahydrofolate + Ammonia (R04125, EC 2.1.2.10). Catalysed by glycine cleavage system T protein (aminomethyltransferase): 123518392.
3) Dihydrolipoylprotein => Lipoylprotein. Dihydrolipoylprotein + NAD+ <=> Lipoylprotein + NADH + H+ (R03815, EC 1.8.1.4). Catalysed by dihydrolipoyl dehydrogenase: 123504588.
4) From the substrate of step 2: Glycine + Tetrahydrofolate => Ammonia + 5,10-Methylenetetrahydrofolate. Glycine + Tetrahydrofolate + NAD+ <=> 5,10-Methylenetetrahydrofolate + Ammonia + CO2 + NADH + H+ (R01221, EC 1.4.1.27). Catalysed by glycine cleavage system P protein (glycine dehydrogenase): 123510270; dihydrolipoyl dehydrogenase: 123504588; glycine cleavage system T protein (aminomethyltransferase): 123518392; glycine cleavage system H protein: ppl (123514235).

## Betaine metabolism, animals, betaine => glycine (module M00974, complete in this genome)
1) Betaine => N,N-Dimethylglycine. Betaine + L-Homocysteine <=> N,N-Dimethylglycine + L-Methionine (R02821, EC 2.1.1.5). Catalysed by betaine-homocysteine S-methyltransferase: 123504391, 123504392, 123504421, 123512443.
2) N,N-Dimethylglycine => Sarcosine. N,N-Dimethylglycine + Tetrahydrofolate + Electron-transferring flavoprotein <=> Sarcosine + 5,10-Methylenetetrahydrofolate + Reduced electron-transferring flavoprotein (R01565, EC 1.5.8.4). Catalysed by dimethylglycine dehydrogenase: 123512442.
3) Sarcosine => Glycine. Sarcosine + Tetrahydrofolate + Electron-transferring flavoprotein <=> Glycine + 5,10-Methylenetetrahydrofolate + Reduced electron-transferring flavoprotein (R00611, EC 1.5.8.3). Catalysed by sarcosine dehydrogenase: 123508387, Sardh (123508458).

## Cysteine biosynthesis, homocysteine + serine => cysteine (module M00338, complete in this genome)
1) L-Serine + L-Homocysteine => L-Cystathionine. L-Serine + L-Homocysteine <=> L-Cystathionine + H2O (R01290, EC 4.2.1.22). Catalysed by cystathionine beta-synthase: 123498546.
2) L-Cystathionine <=> L-Cysteine. L-Cystathionine + H2O <=> L-Cysteine + Ammonia + 2-Oxobutanoate (R01001, EC 4.4.1.1). Catalysed by cystathionine gamma-lyase: Cth (123519461).

## Further reactions
* Sarcosine => Glycine. Sarcosine + H2O + Oxygen <=> Glycine + Formaldehyde + Hydrogen peroxide (R00610, EC 1.5.3.1). Catalysed by sarcosine oxidase / L-pipecolate oxidase: 123499355, 123519617.
* Glycine <=> L-Serine. 5,10-Methylenetetrahydrofolate + Glycine + H2O <=> Tetrahydrofolate + L-Serine (R00945, EC 2.1.2.1). Catalysed by glycine hydroxymethyltransferase: 123509152, 123520228.
* L-Serine => Pyruvate. L-Serine <=> Pyruvate + Ammonia (R00220, EC 4.3.1.17, 4.3.1.19). Catalysed by L-serine/L-threonine ammonia-lyase: 123515914.
* Betaine aldehyde => Betaine. Betaine aldehyde + NAD+ + H2O <=> Betaine + NADH + 2 H+ (R02565, EC 1.2.1.8). Catalysed by aldehyde dehydrogenase family 7 member A1: Aldh7A1 (123520370).
* Betaine aldehyde => Betaine. Betaine aldehyde + NADP+ + H2O <=> Betaine + NADPH + 2 H+ (R02566, EC 1.2.1.8). Catalysed by aldehyde dehydrogenase family 7 member A1: Aldh7A1.
* L-Threonine <=> Glycine. L-Threonine <=> Glycine + Acetaldehyde (R00751, EC 4.1.2.48). Catalysed by threonine aldolase: 123512803, 123518854.
* Glycine => Glyoxylate. Glycine + H2O + Oxygen <=> Glyoxylate + Ammonia + Hydrogen peroxide (R00366, EC 1.4.3.3). Catalysed by D-amino-acid oxidase: Daao2 (123507786).
* Glycine <=> Sarcosine. S-Adenosyl-L-methionine + Glycine <=> S-Adenosyl-L-homocysteine + Sarcosine (R00367, EC 2.1.1.20). Catalysed by glycine N-methyltransferase: 123507075.
* Glycine <=> L-2-Amino-3-oxobutanoic acid. Acetyl-CoA + Glycine <=> CoA + L-2-Amino-3-oxobutanoic acid (R00371, EC 2.3.1.29). Catalysed by glycine C-acetyltransferase: 123506682, 123508534.
* Glycine <=> Glyoxylate. Glycine + 2-Oxoglutarate <=> Glyoxylate + L-Glutamate (R00372, EC 2.6.1.44). Catalysed by alanine-glyoxylate transaminase / (R)-3-amino-2-methylpropionate-pyruvate transaminase: 123507864; alanine-glyoxylate transaminase / serine-glyoxylate transaminase / serine-pyruvate transaminase: 123504909, 123505118.
* Glycine => 5-Aminolevulinate. Succinyl-CoA + Glycine <=> 5-Aminolevulinate + CoA + CO2 (R00830, EC 2.3.1.37). Catalysed by 5-aminolevulinate synthase: Alas (123512243).
* Glycine <=> L-Allothreonine. L-Allothreonine <=> Glycine + Acetaldehyde (R06171, EC 4.1.2.48). Catalysed by threonine aldolase: 123512803, 123518854.
* L-Threonine => 2-Oxobutanoate. L-Threonine <=> 2-Oxobutanoate + Ammonia (R00996, EC 4.3.1.19). Catalysed by L-serine/L-threonine ammonia-lyase: 123515914.
* L-Threonine => L-2-Amino-3-oxobutanoic acid. L-Threonine + NAD+ <=> L-2-Amino-3-oxobutanoic acid + NADH + H+ (R01465, EC 1.1.1.103). Catalysed by threonine 3-dehydrogenase: Tdh (123509510).
* L-Serine <=> Hydroxypyruvate. L-Serine + Pyruvate <=> Hydroxypyruvate + L-Alanine (R00585, EC 2.6.1.51). Catalysed by alanine-glyoxylate transaminase / serine-glyoxylate transaminase / serine-pyruvate transaminase: 123504909, 123505118.
* L-Serine <=> Glycine. L-Serine + Glyoxylate <=> Hydroxypyruvate + Glycine (R00588, EC 2.6.1.45). Catalysed by alanine-glyoxylate transaminase / serine-glyoxylate transaminase / serine-pyruvate transaminase: 123504909, 123505118.
* L-Serine <=> D-Serine (R00589, EC 5.1.1.18). Catalysed by serine racemase: 123509500.
* D-Serine <=> Pyruvate. D-Serine <=> Pyruvate + Ammonia (R00221, EC 4.3.1.18). Catalysed by D-serine ammonia-lyase: 123520698.
* L-Serine => L-Cysteine. L-Serine + Hydrogen sulfide <=> L-Cysteine + H2O (R00891, EC 4.2.1.22). Catalysed by cystathionine beta-synthase: 123498546.
* D-Glycerate <=> Hydroxypyruvate. D-Glycerate + NAD+ <=> Hydroxypyruvate + NADH + H+ (R01388, EC 1.1.1.81). Catalysed by glyoxylate/hydroxypyruvate reductase: 123509885.
* D-Glycerate <=> Hydroxypyruvate. D-Glycerate + NADP+ <=> Hydroxypyruvate + NADPH + H+ (R01392, EC 1.1.1.79, 1.1.1.81). Catalysed by glyoxylate/hydroxypyruvate reductase: 123509885.
* D-Glycerate => 2-Phospho-D-glycerate. D-Glycerate + ATP <=> 2-Phospho-D-glycerate + ADP (R08572, EC 2.7.1.165). Catalysed by glycerate 2-kinase: 123504004.
* 2-Phospho-D-glycerate <=> 3-Phospho-D-glycerate (R01518, EC 5.4.2.11). Catalysed by 2,3-bisphosphoglycerate-dependent phosphoglycerate mutase: 123499610.

## Modules complete in this genome
* Serine biosynthesis, glycerate-3P => serine (M00020)
* Cysteine biosynthesis, homocysteine + serine => cysteine (M00338)
* Glycine cleavage system (M00621)
* Betaine metabolism, animals, betaine => glycine (M00974)
